Organism: Azospirillum lipoferum 4B. Proteins placed by automatic annotation (unreviewed entries).

Member: 3-hydroxyacyl-CoA dehydrogenase (EC 1.1.1.35). Genes: phbB2 (AZOLI_p10514, G7ZBL5), phbB1 (AZOLI_p30356, G7ZEJ5), pimF (AZOLI_p30575, G7ZFM4)
  a (3S)-3-hydroxyacyl-CoA + NAD(+) = a 3-oxoacyl-CoA + NADH + H(+) [RHEA:22432]

Pathway: fatty acid beta-oxidation (lipid metabolism) in Azospirillum lipoferum 4B.
